Pathway: Arginine and proline metabolism - Streptomyces tabacisoli
KEGG pathway stac00330
Organism: Streptomyces tabacisoli (Prokaryotes > Bacteria > Actinomycetota > Streptomyces)
The steps and any description are KEGG's general ones. This genome's genes are matched to them by orthology.
Only part of this genome's gene assignments is listed here.
Class: Metabolism > Amino acid metabolism

Reactions
L-Arginine => Agmatine. L-Arginine <=> Agmatine + CO2 (R00566, EC 4.1.1.19). Catalysed by arginine decarboxylase: ABII15_08195.
N4-Acetylaminobutanal => 4-Acetamidobutanoate. N4-Acetylaminobutanal + NAD+ + H2O <=> 4-Acetamidobutanoate + NADH + H+ (R05050, EC 1.2.1.3). Catalysed by aldehyde dehydrogenase (NAD+): ABII15_12005, ABII15_17465.
L-Glutamate => L-Glutamyl 5-phosphate. ATP + L-Glutamate <=> ADP + L-Glutamyl 5-phosphate (R00239, EC 2.7.2.11). Catalysed by glutamate 5-kinase: proB (ABII15_13360).
L-Glutamate 5-semialdehyde => L-Glutamate. L-Glutamate 5-semialdehyde + NADP+ + H2O <=> L-Glutamate + NADPH + H+ (R13148, EC 1.2.1.88). Catalysed by 1-pyrroline-5-carboxylate dehydrogenase: pruA (ABII15_27115).
L-Arginine => L-Ornithine. L-Arginine + 2 H2O <=> L-Ornithine + CO2 + 2 Ammonia (R13308, EC 3.5.3.27). Catalysed by arginine dihydrolase: ddaH (ABII15_11645).
4-Guanidinobutanamide => 4-Guanidinobutanoate. 4-Guanidinobutanamide + H2O <=> 4-Guanidinobutanoate + Ammonia (R03180, EC 3.5.1.4). Catalysed by amidase: ABII15_05355, ABII15_24865, ABII15_33530.
Agmatine => N-Carbamoylputrescine. Agmatine + H2O <=> N-Carbamoylputrescine + Ammonia (R01416, EC 3.5.3.12). Catalysed by agmatine deiminase: ABII15_03025.
4-Aminobutyraldehyde => 4-Aminobutanoate. 4-Aminobutyraldehyde + NADP+ + H2O <=> 4-Aminobutanoate + NADPH + H+ (R01986, EC 1.2.1.3). Catalysed by aldehyde dehydrogenase (NAD+): ABII15_12005, ABII15_17465.
4-Aminobutyraldehyde => 4-Aminobutanoate. 4-Aminobutyraldehyde + NAD+ + H2O <=> 4-Aminobutanoate + NADH + H+ (R02549, EC 1.2.1.3). Catalysed by aldehyde dehydrogenase (NAD+): ABII15_12005, ABII15_17465.
L-Glutamate 5-semialdehyde => L-Glutamate. L-Glutamate 5-semialdehyde + NAD+ + H2O <=> L-Glutamate + NADH + H+ (R00245, EC 1.2.1.88). Catalysed by 1-pyrroline-5-carboxylate dehydrogenase: pruA.
(S)-1-Pyrroline-5-carboxylate => L-Glutamate. (S)-1-Pyrroline-5-carboxylate + NAD+ + 2 H2O <=> L-Glutamate + NADH + H+ (R00707, EC 1.2.1.88). Catalysed by 1-pyrroline-5-carboxylate dehydrogenase: pruA.
L-4-Hydroxyglutamate semialdehyde => L-erythro-4-Hydroxyglutamate. L-erythro-4-Hydroxyglutamate + NADH + H+ <=> L-4-Hydroxyglutamate semialdehyde + NAD+ + H2O (R05051, EC 1.2.1.88). Catalysed by 1-pyrroline-5-carboxylate dehydrogenase: pruA.
L-erythro-4-Hydroxyglutamate => (4R)-4-Hydroxy-2-oxoglutarate. L-erythro-4-Hydroxyglutamate + 2-Oxoglutarate <=> (4R)-4-Hydroxy-2-oxoglutarate + L-Glutamate (R05052, EC 2.6.1.1). Catalysed by aspartate aminotransferase: ABII15_22800.
L-1-Pyrroline-3-hydroxy-5-carboxylate => L-erythro-4-Hydroxyglutamate. L-1-Pyrroline-3-hydroxy-5-carboxylate + NAD+ + 2 H2O <=> L-erythro-4-Hydroxyglutamate + NADH + H+ (R04444, EC 1.2.1.88). Catalysed by 1-pyrroline-5-carboxylate dehydrogenase: pruA.
L-1-Pyrroline-3-hydroxy-5-carboxylate => L-erythro-4-Hydroxyglutamate. L-1-Pyrroline-3-hydroxy-5-carboxylate + NADP+ + 2 H2O <=> L-erythro-4-Hydroxyglutamate + NADPH + H+ (R04445, EC 1.2.1.88). Catalysed by 1-pyrroline-5-carboxylate dehydrogenase: pruA.
D-Proline => 1-Pyrroline-2-carboxylate. D-Proline + Oxygen <=> 1-Pyrroline-2-carboxylate + Hydrogen peroxide (R02894, EC 1.4.3.3). Catalysed by D-amino-acid oxidase: ABII15_33045.

Other genes on the map
speB (ABII15_14320): guanidinobutyrase / D-arginase [K25365; EC 3.5.3.7, 3.5.3.10]

Modules complete in this genome
Proline biosynthesis, glutamate => proline (M00015)
